L-proline biosynthesis in Jacana jacana

Class: Amino-acid biosynthesis. Proteins placed by automatic annotation (unreviewed entries).

Sub-pathway: L-glutamate 5-semialdehyde from L-glutamate
Step 2 of 2: glutamate-5-semialdehyde dehydrogenase (EC 1.2.1.41); glutamate 5-kinase (EC 2.7.2.11). Genes: Aldh18a1 (JACJAC_R08118, A0A7L2Y8Z3)
  L-glutamate 5-semialdehyde + phosphate + NADP(+) = L-glutamyl 5-phosphate + NADPH + H(+) [RHEA:19541]
  L-glutamate + ATP = L-glutamyl 5-phosphate + ADP [RHEA:14877]

Sub-pathway: L-glutamate 5-semialdehyde from L-ornithine
Step 1 of 1: ornithine aminotransferase (EC 2.6.1.13). Genes: Oat (JACJAC_R04617, A0A7L2YWT9)
  a 2-oxocarboxylate + L-ornithine = L-glutamate 5-semialdehyde + an L-alpha-amino acid [RHEA:13877]
  L-ornithine + 2-oxoglutarate = L-glutamate 5-semialdehyde + L-glutamate [RHEA:25160]

Sub-pathway: L-proline from L-glutamate 5-semialdehyde
Step 1 of 1: pyrroline-5-carboxylate reductase (EC 1.5.1.2). Genes: Pycr2 (JACJAC_R02912, A0A7L2YM54)
  L-proline + NAD(+) = (S)-1-pyrroline-5-carboxylate + NADH + 2 H(+) [RHEA:14105]
  L-proline + NADP(+) = (S)-1-pyrroline-5-carboxylate + NADPH + 2 H(+) [RHEA:14109]
Step 1 of 1: pyrroline-5-carboxylate reductase (EC 1.5.1.2). Genes: Pycr3 (JACJAC_R10245, A0A7L2YEK1)
  L-proline + NADP(+) = (S)-1-pyrroline-5-carboxylate + NADPH + 2 H(+) [RHEA:14109]
  L-proline + NAD(+) = (S)-1-pyrroline-5-carboxylate + NADH + 2 H(+) [RHEA:14105]
